Organism: Terasakiella magnetica. Proteins placed by automatic annotation (unreviewed entries).

Member: D-alanine--D-alanine ligase (EC 6.3.2.4). Genes: ddlB (MTBPR1_50163, A0A1C3RJK0)
  2 D-alanine + ATP = D-alanyl-D-alanine + ADP + phosphate + H(+) [RHEA:11224]
Member: UDP-N-acetylmuramate dehydrogenase (EC 1.3.1.98). Genes: murB (MTBPR1_50164, A0A1C3RJH0)
  UDP-N-acetyl-alpha-D-muramate + NADP(+) = UDP-N-acetyl-3-O-(1-carboxyvinyl)-alpha-D-glucosamine + NADPH + H(+) [RHEA:12248]
Member: UDP-N-acetylmuramoyl-L-alanine--D-glutamate ligase (EC 6.3.2.9). Genes: murD (MTBPR1_50168, A0A1C3RJF8)
  UDP-N-acetyl-alpha-D-muramoyl-L-alanine + D-glutamate + ATP = UDP-N-acetyl-alpha-D-muramoyl-L-alanyl-D-glutamate + ADP + phosphate + H(+) [RHEA:16429]
Member: UDP-N-acetylglucosamine 1-carboxyvinyltransferase (EC 2.5.1.7). Genes: murA (MTBPR1_30128, A0A1C3RHJ9)
  phosphoenolpyruvate + UDP-N-acetyl-alpha-D-glucosamine = UDP-N-acetyl-3-O-(1-carboxyvinyl)-alpha-D-glucosamine + phosphate [RHEA:18681]
Member: UDP-N-acetylmuramate--L-alanine ligase (EC 6.3.2.8). Genes: murC (MTBPR1_50165, A0A1C3RJI9)
  UDP-N-acetyl-alpha-D-muramate + L-alanine + ATP = UDP-N-acetyl-alpha-D-muramoyl-L-alanine + ADP + phosphate + H(+) [RHEA:23372]
Member: UDP-N-acetylmuramoyl-L-alanyl-D-glutamate--2,6-diaminopimelate ligase (EC 6.3.2.13). Genes: murE (MTBPR1_50171, A0A1C3RJG3)
  UDP-N-acetyl-alpha-D-muramoyl-L-alanyl-D-glutamate + meso-2,6-diaminopimelate + ATP = UDP-N-acetyl-alpha-D-muramoyl-L-alanyl-gamma-D-glutamyl-meso-2,6-diaminopimelate + ADP + phosphate + H(+) [RHEA:23676]
Member: peptidoglycan glycosyltransferase (EC 2.4.99.28). Genes: mrdB (MTBPR1_110097, A0A1C3REJ5), MTBPR1_20306 (A0A1C3RGS7), mrcA (MTBPR1_80110, A0A1C3RL93)
  [GlcNAc-(1->4)-Mur2Ac(oyl-L-Ala-gamma-D-Glu-L-Lys-D-Ala-D-Ala)](n)-di-trans,octa-cis-undecaprenyl diphosphate + beta-D-GlcNAc-(1->4)-Mur2Ac(oyl-L-Ala-gamma-D-Glu-L-Lys-D-Ala-D-Ala)-di-trans,octa-cis-undecaprenyl diphosphate = [GlcNAc-(1->4)-Mur2Ac(oyl-L-Ala-gamma-D-Glu-L-Lys-D-Ala-D-Ala)](n+1)-di-trans,octa-cis-undecaprenyl diphosphate + di-trans,octa-cis-undecaprenyl diphosphate + H(+) [RHEA:23708]
Member: UDP-N-acetylmuramoyl-tripeptide--D-alanyl-D-alanine ligase (EC 6.3.2.10). Genes: murF (MTBPR1_50170, A0A1C3RJE2)
  D-alanyl-D-alanine + UDP-N-acetyl-alpha-D-muramoyl-L-alanyl-gamma-D-glutamyl-meso-2,6-diaminopimelate + ATP = UDP-N-acetyl-alpha-D-muramoyl-L-alanyl-gamma-D-glutamyl-meso-2,6-diaminopimeloyl-D-alanyl-D-alanine + ADP + phosphate + H(+) [RHEA:28374]
Member: phospho-N-acetylmuramoyl-pentapeptide-transferase (EC 2.7.8.13). Genes: mraY (MTBPR1_50169, A0A1C3RJK4)
  UDP-N-acetyl-alpha-D-muramoyl-L-alanyl-gamma-D-glutamyl-meso-2,6-diaminopimeloyl-D-alanyl-D-alanine + di-trans,octa-cis-undecaprenyl phosphate = di-trans,octa-cis-undecaprenyl diphospho-N-acetyl-alpha-D-muramoyl-L-alanyl-D-glutamyl-meso-2,6-diaminopimeloyl-D-alanyl-D-alanine + UMP [RHEA:28386]
Member: undecaprenyldiphospho-muramoylpentapeptide beta-N-acetylglucosaminyltransferase (EC 2.4.1.227). Genes: murG (MTBPR1_50166, A0A1C3RJE9)
  di-trans,octa-cis-undecaprenyl diphospho-N-acetyl-alpha-D-muramoyl-L-alanyl-D-glutamyl-meso-2,6-diaminopimeloyl-D-alanyl-D-alanine + UDP-N-acetyl-alpha-D-glucosamine = di-trans,octa-cis-undecaprenyl diphospho-[N-acetyl-alpha-D-glucosaminyl-(1->4)]-N-acetyl-alpha-D-muramoyl-L-alanyl-D-glutamyl-meso-2,6-diaminopimeloyl-D-alanyl-D-alanine + UDP + H(+) [RHEA:31227]
Other members. Genes: dacC (MTBPR1_10433, A0A1C3RD31), murJ (MTBPR1_130064, A0A1C3RF34), MTBPR1_20221 (A0A1C3RGE3)

Pathway: peptidoglycan biosynthesis (cell wall biogenesis) in Terasakiella magnetica.
